Glycerophospholipid metabolism in Nostoc sphaeroides CCNUC1

Class: Membrane lipid metabolism. Proteins placed by automatic annotation (unreviewed entries).

Member: glycerol-3-phosphate dehydrogenase [NAD(P)(+)] (EC 1.1.1.94); glycerol-3-phosphate dehydrogenase (NAD(+)) (EC 1.1.1.8). Genes: gpsA (GXM_06434, A0A5P8W8F2)
  sn-glycerol 3-phosphate + NAD(+) = dihydroxyacetone phosphate + NADH + H(+) [RHEA:11092]
  sn-glycerol 3-phosphate + NADP(+) = dihydroxyacetone phosphate + NADPH + H(+) [RHEA:11096]
